L-threonine biosynthesis in Bartonella birtlesii LL-WM9

Class: Amino-acid biosynthesis. Proteins placed by automatic annotation (unreviewed entries).

Sub-pathway: L-threonine from L-aspartate
Step 1 of 5: aspartate kinase (EC 2.7.2.4). Genes: ME7_00518 (J0YRV1)
  L-aspartate + ATP = 4-phospho-L-aspartate + ADP [RHEA:23776]
Step 2 of 5: aspartate-semialdehyde dehydrogenase (EC 1.2.1.11). Genes: asd (ME7_01466, J0YIK8)
  L-aspartate 4-semialdehyde + phosphate + NADP(+) = 4-phospho-L-aspartate + NADPH + H(+) [RHEA:24284]
Step 4 of 5: homoserine kinase (EC 2.7.1.39). Genes: thrB (ME7_00267, J0PZX2)
  L-homoserine + ATP = O-phospho-L-homoserine + ADP + H(+) [RHEA:13985]
Step 5 of 5: threonine synthase (EC 4.2.3.1). Genes: ME7_00273 (J1J2I1)
  O-phospho-L-homoserine + H2O = L-threonine + phosphate [RHEA:10840]

Not placed at a step:
Other members. Genes: ME7_00655 (J1J047)
